One subsystem of EMBL GEMs Planktothrix paucivesiculata PCC 9631, a genome-scale metabolic model of Planktothrix paucivesiculata PCC 9631: 13 reactions and 5 genes.
The model file names no subsystems; reactions are grouped by the subsystem or pathway that their identifiers have in BiGG, VMH, KEGG or MetaCyc, so a group may be only a fragment of its pathway.

1. FASm220
   3 H+ + (S)-Methylmalonyl-CoA + 2 NADPH + Arachidic acid => CO2 + CoA + H2O + 2 NADP+ + Methyl behenic acid  (cytosol)
   Genes: WP_083622335.1

2. FASm240
   3 H+ + (S)-Methylmalonyl-CoA + 2 NADPH + Methyl behenic acid => CO2 + CoA + H2O + 2 NADP+ + Dimethyl lignoceric acid  (cytosol)
   Genes: WP_083622335.1

3. FASm260
   3 H+ + (S)-Methylmalonyl-CoA + 2 NADPH + Dimethyl lignoceric acid => CO2 + CoA + H2O + 2 NADP+ + Tri-methyl hexacosanoate  (cytosol)
   Genes: WP_083622335.1

4. FASm280
   3 H+ + (S)-Methylmalonyl-CoA + 2 NADPH + Tri-methyl hexacosanoate => CO2 + CoA + H2O + 2 NADP+ + Tetra-methyl octacosanoate  (cytosol)
   Genes: WP_083622335.1

5. PDIMAS
   2 H+ + 2 Tetra-methyl octacosanoate + Phthiocerol A => 2 H2O + Phthiocerol dimycocerosate A (Mtb)  (cytosol)
   Genes: WP_083622461.1

6. GGLUCT2
   5 L Glutamyl L alanine => L-Alanine + 5-Oxoproline  (cytosol)

7. ARACHTA
   Acyl carrier protein + Arachidyl coenzyme A <=> CoA + Eicosanoyl-ACP (n-C20:0)  (cytosol)

8. PREPTHS
   14 H+ + 2 Malonyl-CoA + 2 (S)-Methylmalonyl-CoA + 10 NADPH + Eicosanoyl-ACP (n-C20:0) => 2 CO2 + 4 CoA + 5 H2O + 10 NADP+ + Phthiocerol precursor bound ACP  (cytosol)
   Genes: WP_083622335.1 and WP_083623266.1

9. PREPHACPH
   H2O + Phthiocerol precursor bound ACP => Acyl carrier protein + H+ + Phthiocerol precursor  (cytosol)
   Genes: WP_083622330.1

10. PREPTTA
   Acyl carrier protein + Phthiocerol precursor bound coenzyme A <=> CoA + Phthiocerol precursor bound ACP  (cytosol)

11. FACOALPREPH
   ATP + CoA + Phthiocerol precursor => AMP + Diphosphate + Phthiocerol precursor bound coenzyme A  (cytosol)
   Genes: WP_083620851.1

12. PHTHDLS
   H+ + Phthiocerol precursor => CO2 + Phthiodolone  (cytosol)

13. PHTHS
   S-Adenosyl-L-methionine + NADPH + Phthiodolone => S-Adenosyl-L-homocysteine + NADP+ + Phthiocerol A  (cytosol)

Subsystem: Membrane Metabolism